Alternaria rosae MPI-PUGE-AT-0040 v1.0 (Altro1)

Carbohydrate-active enzymes of this genome, by CAZy family (JGI protein ids).
Taxonomy ID: 1187941
Lineage: cellular organisms; Eukaryota; Opisthokonta; Fungi; Dikarya; Ascomycota; saccharomyceta; Pezizomycotina; leotiomyceta; dothideomyceta; Dothideomycetes; Pleosporomycetidae; Pleosporales; Pleosporineae; Pleosporaceae; Alternaria; Alternaria sect. Pseudoalternaria
PMID: 34893598
Glycoside Hydrolases (GH) in 271 proteins; GlycosylTransferases (GT) in 103 proteins; Polysaccharide Lyases (PL) in 21 proteins; Carbohydrate Esterases (CE) in 51 proteins; Auxiliary Activitys (AA) in 110 proteins; Carbohydrate-Binding Modules (CBM) in 69 proteins

GH1 (3): 425919; 325866; 306369
GH2 (5): 406188; 411348; 389934; 464704; 388086
GH3 (17): 442913; 410647; 441524; 408647; 416004; 396779; 325280; 98461; 111204; 384208; 174082; 375988; 473466; 222370; 431462; 381139; 56918
GH5 (18): 412891; 396857; 144444; 396219; 125950; 406951; 409079; 376086; 359807; 242537; 119131; 305290; 167721; 445624; 178350; 15487; 243056; 417661
GH6 (3): 212413; 201840; 117279
GH7 (4): 316843; 350427; 342922; 7016
GH10 (4): 317180; 445899; 126678; 430832
GH11 (5): 85148; 314387; 140417; 373893; 79989
GH12 (4): 313140; 410918; 230425; 435939
GH13 (4): 422566; 50781; 352372; 428450
GH13+CBM20 (1): 191622
GH13+GH133 (1): 206020
GH13+GT5 (1): 96243
GH15 (2): 390736; 24880
GH16 (16): 323532; 466021; 172293; 132288; 433589; 458034; 399018; 424289; 308770; 407404; 405061; 359954; 188206; 169616; 61597; 99806
GH17 (8): 161894; 463795; 322928; 306041; 47573; 378719; 339924; 465670
GH18 (9): 353506; 305218; 365256; 437708; 378591; 387839; 312414; 378211; 92912
GH18+CBM18 (1): 404920
GH20 (3): 434756; 302525; 157727
GH27 (2): 349888; 58294
GH27+CBM35 (1): 334449
GH27+CBMnc+GH2 (1): 365314
GH28 (6): 306080; 166000; 337957; 330824; 128019; 456078
GH30 (5): 26144; 167055; 371335; 405475; 10114
GH31 (8): 402415; 2057; 88143; 307942; 451373; 206133; 312219; 373288
GH32 (3): 163349; 403014; 374057
GH35 (4): 37904; 165132; 360569; 425944
GH36 (2): 131841; 408802
GH37 (2): 316402; 359730
GH38 (1): 97445
GH43 (8): 2677; 432822; 6252; 326341; 460040; 90815; 340739; 374117
GH43+CBM35 (2): 67135; 413101
GH43+CBM91 (6): 352217; 307271; 372636; 37785; 412456; 316387
GH43+GH43 (1): 373093
GH45 (2): 61857; 178971
GH45+CBM1+CBM1+CBM1 (1): 198340
GH47 (11): 325047; 90828; 392334; 393798; 126449; 156411; 439200; 403559; 413604; 374860; 376791
GH51 (2): 5698; 430215
GH53 (1): 127374
GH54+CBM42 (1): 354669
GH55 (5): 462948; 394088; 317361; 55299; 410326
GH62 (2): 392863; 399243
GH63 (2): 185447; 409732
GH64 (1): 391579
GH65+CBMnc (1): 54490
GH67 (1): 464594
GH71 (1): 25905
GH72 (4): 18853; 316383; 25823; 465001
GH72+CBM43 (2): 163031; 16336
GH76 (9): 451245; 305862; 381699; 11875; 315339; 345432; 184893; 365889; 303771
GH78 (6): 444895; 231287; 381229; 470681; 21156; 455544
GH79 (3): 15413; 377884; 467936
GH81 (2): 72204; 461948
GH85 (1): 363394
GH88 (1): 349603
GH92 (5): 124032; 26575; 445822; 442503; 408766
GH93 (2): 35024; 338190
GH94 (1): 379250
GH95 (2): 59639; 445851
GH105 (3): 414264; 382631; 376959
GH114 (1): 370441
GH115 (2): 445830; 34831
GH125 (3): 140581; 426139; 414002
GH128 (5): 378859; 72085; 391268; 55167; 309797
GH131 (2): 202391; 235318
GH132 (1): 447794
GH135 (2): 103458; 444829
GH142 (1): 358331
GH152 (1): 325510
GH154 (2): 2331; 95427
GHnc (7): 425694; 468347; 27330; 105840; 444660; 123865; 385267
GT1 (10): 416239; 2115; 406209; 125368; 326279; 117349; 394601; 332282; 380718; 392053
GT2 (14): 315464; 214942; 340156; 228683; 394184; 49922; 178189; 308409; 362266; 353991; 386257; 444506; 375452; 2323
GT3 (1): 328988
GT4 (5): 412883; 450381; 324987; 379814; 446177
GT8 (6): 157757; 397396; 357034; 464035; 460049; 371724
GT15 (4): 25608; 426389; 328859; 315375
GT20 (3): 322192; 13989; 204265
GT21 (1): 306557
GT22 (4): 124068; 307189; 470878; 415309
GT24 (1): 450669
GT31 (3): 22066; 343192; 375734
GT32 (5): 190276; 372572; 233520; 102651; 406690
GT33 (1): 425558
GT34 (3): 111342; 170740; 106797
GT35 (1): 470472
GT39 (3): 190820; 466478; 307660
GT41 (1): 196082
GT48 (1): 163099
GT50 (1): 82901
GT55 (1): 423335
GT57 (2): 378920; 376119
GT58 (1): 305635
GT59 (1): 123068
GT62 (3): 374418; 25796; 311673
GT66 (1): 333013
GT69 (3): 337307; 92743; 427122
GT71 (1): 18476
GT76 (1): 390147
GT90 (3): 313371; 136101; 344618
GTnc (17): 7265; 307567; 30290; 351862; 409335; 375671; 448742; 286891; 457900; 424849; 49006; 398538; 467820; 306319; 325667; 414028; 233453
PL1 (7): 437322; 146907; 386463; 16090; 44942; 351993; 117739
PL1+CBM1 (1): 387603
PL3 (6): 414433; 35352; 67021; 390903; 473137; 361061
PL4 (4): 309080; 176766; 385402; 241133
PL9 (1): 138608
PL26 (1): 125180
PL42 (1): 374058
CE1 (4): 306739; 172505; 428439; 304732
CE2 (1): 183232
CE3 (2): 412461; 409600
CE4 (7): 413500; 419603; 375323; 119627; 395532; 472794; 379581
CE5 (15): 415068; 218882; 383550; 201857; 169213; 451275; 320063; 312687; 115638; 456049; 315052; 168911; 400719; 195955; 320171
CE8 (3): 379342; 438590; 303690
CE8+CE8+CE8+CE8 (1): 396416
CE9 (2): 393912; 384865
CE12 (4): 369008; 423629; 38931; 449479
CE15 (2): 412689; 363417
CE16 (2): 56320; 227635
CEnc (3): 18613; 16733; 54034
AA1 (10): 410401; 357131; 323862; 29830; 410451; 39806; 326398; 322618; 442228; 377254
AA2 (5): 336649; 164301; 126089; 402773; 131660
AA3 (32): 140997; 38968; 407955; 425437; 22548; 446174; 326216; 205134; 20519; 201013; 346742; 412675; 393570; 38958; 39468; 220499; 351493; 455049; 19520; 345; 356834; 226086; 72286; 210807; 373618; 427969; 205360; 394518; 420193; 36299; 408745; 395232
AA4 (1): 205548
AA5 (3): 17194; 66514; 334254
AA6 (1): 378971
AA7 (4): 326418; 432407; 457064; 43329
AA8 (2): 465710; 327121
AA8+AA12 (2): 418792; 436793
AA8+AA3+CBM1 (2): 389609; 415821
AA9 (26): 376889; 35013; 386516; 400320; 404660; 402501; 6515; 377321; 334567; 73967; 384470; 360685; 425469; 114649; 122672; 303949; 457101; 241921; 140616; 202714; 187979; 459810; 354895; 162867; 132180; 409221
AA9+CBM1 (7): 318319; 451344; 428626; 126064; 174150; 371855; 158627
AA11 (4): 83042; 17065; 391878; 438902
AA12 (1): 40658
AA13+CBM20 (1): 302737
AA16 (2): 233876; 372374
CBM1 (2): 314643; 179597
CBM1+GH10 (1): 102355
CBM1+GH5 (1): 52279
CBM18 (1): 405872
CBM18+CBM18 (1): 472423
CBM18+CBM18+AA7 (1): 190293
CBM18+CBM18+CBM18 (3): 201282; 198868; 168142
CBM18+CBM18+CBM18+AA5 (1): 307451
CBM18+CBM18+GH18 (2): 115847; 51088
CBM18+CBM18+GH18+CBM18+CBM18 (1): 467058
CBM18+CE4 (1): 317202
CBM18+CE4+CBM18 (1): 346630
CBM18+CE4+CBM18+CBM18 (2): 410490; 358814
CBM18+GH16 (1): 305286
CBM18+GH18 (1): 453462
CBM21 (1): 85377
CBM32+AA5 (1): 205140
CBM48 (1): 440130
CBM48+GH13 (1): 430091
CBM50 (4): 119576; 381551; 147799; 438083
CBM50+CBM18+CBM18 (1): 367397
CBM50+CBM50+CBM18+GH18+CBM18+CBM18 (1): 424941
CBM50+CBM50+CBM50 (4): 405795; 409506; 378595; 115850
CBM50+CBM50+CBM50+CBM50+CBM50 (1): 447418
CBM63 (1): 204182
CBM87+CE18 (1): 432763
CBMnc (2): 433488; 395313